One subsystem of AGORA2 Lachnospiraceae nov ERR2230114, a genome-scale metabolic model of Lachnospiraceae nov ERR2230114, version 2.01: 6 reactions and 5 genes.
Reactions are grouped by the subsystem they have in other AGORA2 strains.

- Cytidine + H2O + H+ → Ammonium + Uridine in the cytoplasm. Cytidine Deaminase (EC 3.5.4.5), encoded by ERR2230114.contigs.RAST.CDS.1694.
- phosphate + Uridine ⇌ alpha-D-Ribose 1-phosphate + uracil in the cytoplasm. Pyrimidine-Nucleoside Phosphorylase (Uracil) (EC 2.4.2.2, 2.4.2.3), encoded by ERR2230114.contigs.RAST.CDS.1755.
- dCMP + H2O + H+ ⇌ dUMP + Ammonium in the cytoplasm. DCMP Deaminase (EC 3.5.4.12), encoded by ERR2230114.contigs.RAST.CDS.1957.
- Deoxycytidine + H2O + H+ → Deoxyuridine + Ammonium in the cytoplasm. Deoxycytidine Deaminase (EC 3.5.4.5), encoded by ERR2230114.contigs.RAST.CDS.1694.
- dUTP + H2O → dUMP + H+ + Diphosphate in the cytoplasm. DUTP Diphosphatase (EC 3.6.1.-, 3.6.1.23, 3.6.1.9), encoded by ERR2230114.contigs.RAST.CDS.1019.
- H2O + P1,P4-Bis(5-uridyl) tetraphosphate; UppppU ⇌ 2 H+ + UMP + UTP in the cytoplasm. P1,P4-Bis(5-nucleosyl)-tetraphosphate nucleotidohydrolase (EC 3.6.1.17), encoded by ERR2230114.contigs.RAST.CDS.690.

Subsystem: Pyrimidine catabolism